One subsystem of AGORA2 Propionibacterium sp HGH0353, a genome-scale metabolic model of Propionibacterium sp HGH0353, version 2.01: 7 reactions and 6 genes.
Reactions are grouped by the subsystem they have in other AGORA2 strains.

- chorismate + L-glutamine -> anthranilate + L-glutamate + H+ + Pyruvate in the cytoplasm. anthranilate synthase (EC 4.1.3.27), encoded by HMPREF1485_RS06545 and HMPREF1485_RS11250.
- anthranilate + 5-Phospho-alpha-D-ribose 1-diphosphate -> Diphosphate + N-(5-Phospho-D-ribosyl)anthranilate in the cytoplasm. anthranilate phosphoribosyltransferase (EC 2.4.2.18), encoded by HMPREF1485_RS09365.
- chorismate + Ammonium -> anthranilate + H2O + H+ + Pyruvate in the cytoplasm. anthranilate synthase 2 (EC 4.1.3.27), encoded by HMPREF1485_RS11250 and HMPREF1485_RS06545.
- 1-(2-Carboxyphenylamino)-1-deoxy-D-ribulose 5-phosphate + H+ -> C-(3-Indolyl)-glycerol 3-phosphate + CO2 + H2O in the cytoplasm. indole-3-glycerol-phosphate synthase (EC 4.1.1.48), encoded by HMPREF1485_RS11265.
- C-(3-Indolyl)-glycerol 3-phosphate + L-serine -> Glyceraldehyde 3-phosphate + H2O + L-tryptophan in the cytoplasm. tryptophan synthase (indoleglycerol phosphate) (EC 4.2.1.20), encoded by HMPREF1485_RS11270 and HMPREF1485_RS11275.
- C-(3-Indolyl)-glycerol 3-phosphate <-> Glyceraldehyde 3-phosphate + Indole in the cytoplasm. (1S,2R)-1-C-(indol-3-yl)glycerol 3-phosphate (EC 4.2.1.20), encoded by HMPREF1485_RS11275 and HMPREF1485_RS11270.
- Indole + L-serine -> H2O + L-tryptophan in the cytoplasm. tryptophan synthase (indole) (EC 4.2.1.122, 4.2.1.20), encoded by HMPREF1485_RS11275 and HMPREF1485_RS11270.

Genes: HMPREF1485_RS09365, HMPREF1485_RS06545, HMPREF1485_RS11250, HMPREF1485_RS11265, HMPREF1485_RS11270, HMPREF1485_RS11275

Subsystem: Tryptophan metabolism